Oxidative Phosphorylation in Methylocystis bryophila S285
Subsystem of EMBL GEMs Methylocystis bryophila S285, a genome-scale metabolic model of Methylocystis bryophila S285. It holds 27 reactions and 23 genes.
The model file names no subsystems; reactions are grouped by the subsystem or pathway that their identifiers have in BiGG, VMH, KEGG or MetaCyc, so a group may be only a fragment of its pathway.

- ATP [cytosol] + H2O [cytosol] + Calcium [extracellular space] => ADP [cytosol] + Calcium [cytosol] + H+ [cytosol] + Phosphate [cytosol]. Calcium transport via ABC system (EC 3.6.3.8), encoded by WP_085769955.1.
- 2 H+ [cytosol] + 0.5 O2 [cytosol] + Ubiquinol-8 [cytosol] => H2O [cytosol] + Ubiquinone-8 [cytosol] + 2 H+ [extracellular space]. Cytochrome oxidase bd (ubiquinol-8: 2 protons), encoded by WP_085771511.1 and WP_085771512.1.
- 2 H+ [cytosol] + 0.5 O2 [cytosol] + Ubiquinol-8 [cytosol] => H2O [cytosol] + Ubiquinone-8 [cytosol] + 2 H+ [periplasm]. Cytochrome oxidase bd (ubiquinol-8: 2 protons) (periplasm), encoded by WP_085771511.1 and WP_085771512.1.
- Glycerol 3-phosphate + Ubiquinone-8 => Dihydroxyacetone phosphate + Ubiquinol-8 in the cytosol. Glycerol-3-phosphate dehydrogenase (ubiquinone-8), encoded by WP_085770273.1.
- Ubiquinone-8 [cytosol] + D-Glucose [extracellular space] + H2O [extracellular space] => Ubiquinol-8 [cytosol] + D-Gluconate [extracellular space] + H+ [extracellular space]. Glucose dehydrogenase (ubiquinone-8 as acceptor), encoded by WP_085771788.1.
- Ubiquinone-8 [cytosol] + D-Glucose [periplasm] + H2O [periplasm] => Ubiquinol-8 [cytosol] + D-Gluconate [periplasm] + H+ [periplasm]. Glucose dehydrogenase (ubiquinone-8 as acceptor) (periplasm), encoded by WP_085771788.1.
- 2 H+ [cytosol] + H2 [cytosol] + Ubiquinone-8 [cytosol] => Ubiquinol-8 [cytosol] + 2 H+ [extracellular space]. Hydrogenase (ubiquinone-8: 2 protons), encoded by WP_085771984.1 and WP_085771985.1 and WP_085771986.1.
- 2 H+ [cytosol] + H2 [cytosol] + Ubiquinone-8 [cytosol] => Ubiquinol-8 [cytosol] + 2 H+ [periplasm]. Hydrogenase (ubiquinone-8: 2 protons) (periplasm), encoded by WP_085771984.1 and WP_085771985.1 and WP_085771986.1.
- L-Lactate + Ubiquinone-8 => Pyruvate + Ubiquinol-8 in the cytosol. L-Lactate dehydrogenase (ubiquinone) (EC 1.1.2.3), encoded by WP_085770992.1.
- H2O + Pyruvate + Ubiquinone-8 => Acetate + CO2 + Ubiquinol-8 in the cytosol. Pyruvate oxidase, encoded by WP_085770041.1.
- H+ + Nicotinamide adenine dinucleotide - reduced + Ubiquinone-8 => Nicotinamide adenine dinucleotide + Ubiquinol-8 in the cytosol. NADH dehydrogenase (ubiquinone-8 ), encoded by WP_085773476.1.
- H+ + Nicotinamide adenine dinucleotide phosphate - reduced + Ubiquinone-8 => Nicotinamide adenine dinucleotide phosphate + Ubiquinol-8 in the cytosol. NADPH Quinone Reductase (Ubiquinone-8), encoded by WP_085772098.1 or WP_085772460.1.
- Nicotinamide adenine dinucleotide + Nicotinamide adenine dinucleotide phosphate - reduced => Nicotinamide adenine dinucleotide - reduced + Nicotinamide adenine dinucleotide phosphate in the cytosol. NAD transhydrogenase (EC 1.6.1.3), encoded by WP_085772698.1 and WP_085772700.1.
- 5 H+ + 3 Nicotinamide adenine dinucleotide - reduced + Nitrite => 2 H2O + 3 Nicotinamide adenine dinucleotide + Ammonium in the cytosol. Nitrite Reductase (NADH) (EC 1.7.1.4), encoded by WP_085772454.1 and WP_085773765.1.
- Nicotinamide adenine dinucleotide - reduced [cytosol] + Nicotinamide adenine dinucleotide phosphate [cytosol] + 2 H+ [extracellular space] => 2 H+ [cytosol] + Nicotinamide adenine dinucleotide [cytosol] + Nicotinamide adenine dinucleotide phosphate - reduced [cytosol]. NAD(P) transhydrogenase (EC 1.6.1.1), encoded by WP_085772698.1 and WP_085772700.1.
- Nicotinamide adenine dinucleotide - reduced [cytosol] + Nicotinamide adenine dinucleotide phosphate [cytosol] + 2 H+ [periplasm] => 2 H+ [cytosol] + Nicotinamide adenine dinucleotide [cytosol] + Nicotinamide adenine dinucleotide phosphate - reduced [cytosol]. NAD(P) transhydrogenase (periplasm) (EC 1.6.1.1), encoded by WP_085772698.1 and WP_085772700.1.
- H+ + Nicotinamide adenine dinucleotide phosphate - reduced + Oxidized thioredoxin => Nicotinamide adenine dinucleotide phosphate + Reduced thioredoxin in the cytosol. Thioredoxin reductase (NADPH) (EC 1.8.1.9), encoded by WP_085771289.1 or WP_085771685.1 or WP_085772462.1 or WP_085772511.1 or (WP_085770383.1 and WP_085771685.1).
- 2 H+ [cytosol] + Menaquinol 8 [cytosol] + 0.5 O2 [cytosol] => H2O [cytosol] + Menaquinone 8 [cytosol] + 2 H+ [periplasm]. Cytochrome oxidase bd (menaquinol-8: 2 protons) (periplasm), encoded by WP_085771511.1 and WP_085771512.1.
- 2 H+ [cytosol] + H2 [cytosol] + Menaquinone 8 [cytosol] => Menaquinol 8 [cytosol] + 2 H+ [periplasm]. Hydrogenase (menaquinone8: 2 protons) (periplasm), encoded by WP_085771984.1 and WP_085771985.1 and WP_085771986.1.
- L-Lactate + Menaquinone 8 => Menaquinol 8 + Pyruvate in the cytosol. L-Lactate dehydrogenase (menaquinone) (EC 1.1.2.3), encoded by WP_085770992.1.
- H+ + Menaquinone 8 + Nicotinamide adenine dinucleotide - reduced => Menaquinol 8 + Nicotinamide adenine dinucleotide in the cytosol. NADH dehydrogenase (menaquinone-8 & 0 protons), encoded by WP_085770961.1.
- H+ + Menaquinone 8 + Nicotinamide adenine dinucleotide phosphate - reduced => Menaquinol 8 + Nicotinamide adenine dinucleotide phosphate in the cytosol. NADPH Quinone Reductase (Menaquinone-8), encoded by WP_085770961.1 or WP_085772460.1.
- 2-Demethylmenaquinol 8 [cytosol] + Dimethyl sulfoxide [extracellular space] => 2-Demethylmenaquinone 8 [cytosol] + Dimethyl sulfide [extracellular space] + H2O [extracellular space]. Dimethyl sulfoxide reductase (Demethylmenaquinol 8), no gene assigned.
- 2-Demethylmenaquinone 8 [cytosol] + 2 H+ [cytosol] + H2 [cytosol] => 2-Demethylmenaquinol 8 [cytosol] + 2 H+ [extracellular space]. Hydrogenase (Demethylmenaquinone-8: 2 protons) (EC 1.18.99.1), encoded by WP_085771984.1 and WP_085771985.1 and WP_085771986.1.
- 2-Demethylmenaquinol 8 [cytosol] + Tetrathionate [periplasm] => 2-Demethylmenaquinone 8 [cytosol] + 2 H+ [periplasm] + 2 Thiosulfate [periplasm]. Tetrathionate Dehydrogenase Demethylmenaquinol 8 periplasm, no gene assigned.
- 2-Demethylmenaquinone 8 [cytosol] + 2 H+ [cytosol] + H2 [cytosol] => 2-Demethylmenaquinol 8 [cytosol] + 2 H+ [periplasm]. Hydrogenase (Demethylmenaquinone-8: 2 protons) (periplasm) (EC 1.18.99.1), encoded by WP_085771984.1 and WP_085771985.1 and WP_085771986.1.
- 2-Demethylmenaquinone 8 + H+ + Nicotinamide adenine dinucleotide phosphate - reduced => 2-Demethylmenaquinol 8 + Nicotinamide adenine dinucleotide phosphate in the cytosol. NADPH Quinone Reductase (2-Demethylmenaquinone-8), encoded by WP_085772460.1.